Ubiquinone and other terpenoid-quinone biosynthesis in Lactobacillus casei ERR2221237
Subsystem of AGORA2 Lactobacillus casei ERR2221237, a genome-scale metabolic model of Lactobacillus casei ERR2221237, version 2.01. It holds 18 reactions and 1 gene.
Reactions are grouped by the subsystem they have in other AGORA2 strains.

reaction | equation | compartment | EC | gene rule | PMID
HBZOPT: Hydroxybenzoate octaprenyltransferase | 4-hydroxybenzoate + all-trans-Octaprenyl diphosphate → 3-Octaprenyl-4-hydroxybenzoate + Diphosphate | cytoplasm | 2.5.1.39 | - | -
OPHBDC: Octaprenyl-hydroxybenzoate decarboxylase | 3-Octaprenyl-4-hydroxybenzoate + H+ → 2-Octaprenylphenol + CO2 | cytoplasm | 4.1.1.- | - | -
OPHHX3: 2-Octaprenylphenol hydroxylase (anaerobic) | 2-Octaprenylphenol + 2 ATP + 3 H2O + NAD+ → 2-Octaprenyl-6-hydroxyphenol + 2 ADP + 3 H+ + NADH + 2 phosphate | cytoplasm | - | - | -
OHPHM: 2-octaprenyl-6-hydroxyphenol methylase | 2-Octaprenyl-6-hydroxyphenol + S-Adenosyl-L-methionine → 2-Octaprenyl-6-methoxyphenol + S-Adenosyl-L-homocysteine + H+ | cytoplasm | 2.1.1.222, 2.1.1.64 | - | -
OMPHHX3: 2-octaprenyl-6-methoxyphenol hydroxylase (anaerobic) | 2-Octaprenyl-6-methoxyphenol + 2 ATP + 3 H2O + NAD+ → 2-Octaprenyl-6-methoxy-1,4-benzoquinol + 2 ADP + 3 H+ + NADH + 2 phosphate | cytoplasm | 1.14.13.- | - | -
OMBZLM: 2-Octaprenyl-6-methoxy-benzoquinol methylase | 2-Octaprenyl-6-methoxy-1,4-benzoquinol + S-Adenosyl-L-methionine → 2-Octaprenyl-3-methyl-6-methoxy- 1,4-benzoquinol + S-Adenosyl-L-homocysteine + H+ | cytoplasm | 2.1.1.201 | - | -
OMMBLHX3: 2-Octaprenyl-3-methyl-6-methoxy-1,4-benzoquinol hydroxylase (anaerobic) | 2-Octaprenyl-3-methyl-6-methoxy- 1,4-benzoquinol + 2 ATP + 3 H2O + NAD+ → 2-Octaprenyl-3-methyl-5-hydroxy-6-methoxy-1,4-benzoquinol + 2 ADP + 3 H+ + NADH + 2 phosphate | cytoplasm | 1.14.13.- | - | -
DMQMT: 3-Dimethylubiquinonol 3-methyltransferase | 2-Octaprenyl-3-methyl-5-hydroxy-6-methoxy-1,4-benzoquinol + S-Adenosyl-L-methionine → S-Adenosyl-L-homocysteine + H+ + Ubiquinol-8 | cytoplasm | 2.1.1.64 | - | -
AMMQT7rev: S-adenosylmethione:2-demthylmenaquinone methyltransferase (menaquinone 7), reversed | S-Adenosyl-L-homocysteine + H+ + Menaquinone 7 → 2-Demethylmenaquinone 7 + S-Adenosyl-L-methionine | cytoplasm | 2.1.1.163 | - | -
DHNAOT7: 1,4-dihydroxy-2-naphthoate polyprenyltransferase | 2-Demethylmenaquinone 7 + CO2 + NADH + Diphosphate → 1,4-Dihydroxy-2-naphthoate + all-trans-Heptaprenyl diphosphate + NAD+ | cytoplasm | 2.5.1.74 | - | -
DHNAOT4: 1,4-dihydroxy-2-naphthoate octaprenyltransferase | 1,4-Dihydroxy-2-naphthoate + H+ + all-trans-Octaprenyl diphosphate → 2-Demethylmenaquinol 8 + CO2 + Diphosphate | cytoplasm | 2.5.1.74 | - | -
AMMQT8: S-adenosylmethione:2-demthylmenaquinone methyltransferase (menaquinone 8) | 2-Demethylmenaquinone 8 + S-Adenosyl-L-methionine → S-Adenosyl-L-homocysteine + H+ + Menaquinone 8 | cytoplasm | - | ERR2221237.contigs.RAST.CDS.1846 | -
PHYQS: 2-heptaprenyl-1,4-naphthoquinone methyltransferase (EC 2.1.1.163) | S-Adenosyl-L-methionine + Demethylphylloquinone ⇌ S-Adenosyl-L-homocysteine + H+ + phylloquinone | cytoplasm | 2.1.1.- | ERR2221237.contigs.RAST.CDS.1846 | -
ICHORS: isochorismate synthase | chorismate ⇌ Isochorismate | cytoplasm | 5.4.99.6 | - | -
2S6HCC: 2 succinyl 6 hydroxy 2 4 cyclohexadiene 1 carboxylate synthase | 2-Oxoglutarate + H+ + Isochorismate ⇌ 2-Succinyl-6-hydroxy-2,4-cyclohexadiene-1-carboxylate + CO2 + Pyruvate | cytoplasm | 4.2.99.20, 2.2.1.9 | - | -
SUCBZS: O-succinylbenzoate-CoA synthase | 2-Succinyl-6-hydroxy-2,4-cyclohexadiene-1-carboxylate → H2O + o-Succinylbenzoate | cytoplasm | 4.2.1.- | - | -
SUCBZL: o-succinylbenzoate-CoA ligase | ATP + CoA + o-Succinylbenzoate → AMP + Diphosphate + O-Succinylbenzoyl-CoA | cytoplasm | 6.2.1.26 | - | -
NPHS: naphthoate synthase | O-Succinylbenzoyl-CoA → CoA + 1,4-Dihydroxy-2-naphthoate | cytoplasm | 4.1.3.36 | - | -